Organism: Georgenia subflava. Proteins placed by automatic annotation (unreviewed entries).

Sub-pathway: L-leucine from 3-methyl-2-oxobutanoate
Step 1 of 4: 2-isopropylmalate synthase (EC 2.3.3.13). Genes: leuA (GB881_13055, A0A6N7EKL2)
  3-methyl-2-oxobutanoate + acetyl-CoA + H2O = (2S)-2-isopropylmalate + CoA + H(+) [RHEA:21524]
Step 2 of 4: 3-isopropylmalate dehydratase (EC 4.2.1.33). Genes: leuC (GB881_14575, A0A6N7ENZ5), leuD (GB881_14570, A0A6N7ESV6)
  (2R,3S)-3-isopropylmalate = (2S)-2-isopropylmalate [RHEA:32287]
Step 3 of 4: 3-isopropylmalate dehydrogenase (EC 1.1.1.85). Genes: leuB (GB881_13310, A0A6N7EKQ7)
  (2R,3S)-3-isopropylmalate + NAD(+) = 4-methyl-2-oxopentanoate + CO2 + NADH [RHEA:32271]
Step 4 of 4: branched-chain-amino-acid transaminase (EC 2.6.1.42). Genes: GB881_13315 (A0A6N7EHZ0)
  L-isoleucine + 2-oxoglutarate = (S)-3-methyl-2-oxopentanoate + L-glutamate [RHEA:24801]
  L-leucine + 2-oxoglutarate = 4-methyl-2-oxopentanoate + L-glutamate [RHEA:18321]
  L-valine + 2-oxoglutarate = 3-methyl-2-oxobutanoate + L-glutamate [RHEA:24813]

Pathway: L-leucine biosynthesis (amino-acid biosynthesis) in Georgenia subflava.
